A KEGG organism pathway
Organism: Stutzerimonas decontaminans (Prokaryotes > Bacteria > other Gammaproteobacteria > Stutzerimonas)
Derived from the reference map by orthology, which does not show that the pathway is active here.

Reaction sequence 1 (genes listed for only part of it)
Step 1: CO2 + D-Ribulose 1,5-bisphosphate => 3-Phospho-D-glycerate. Reaction R00024. No gene is listed for this step.
Step 2: 3-Phospho-D-glycerate => 3-Phospho-D-glyceroyl phosphate. ATP + 3-Phospho-D-glycerate <=> ADP + 3-Phospho-D-glyceroyl phosphate (R01512, EC 2.7.2.3). Catalysed by phosphoglycerate kinase: UIB01_01645.
Step 3: 3-Phospho-D-glyceroyl phosphate => D-Glyceraldehyde 3-phosphate. D-Glyceraldehyde 3-phosphate + Orthophosphate + NAD+ <=> 3-Phospho-D-glyceroyl phosphate + NADH + H+ (R01061, EC 1.2.1.12). Catalysed by glyceraldehyde 3-phosphate dehydrogenase (phosphorylating): UIB01_07760, gapA (UIB01_19150).
Step 4: D-Glyceraldehyde 3-phosphate <=> Glycerone phosphate (R01015, EC 5.3.1.1). Catalysed by triosephosphate isomerase (TIM): UIB01_17100.
Step 5: D-Glyceraldehyde 3-phosphate + Glycerone phosphate => D-Fructose 1,6-bisphosphate. D-Fructose 1,6-bisphosphate <=> Glycerone phosphate + D-Glyceraldehyde 3-phosphate (R01068, EC 4.1.2.13). Catalysed by fructose-bisphosphate aldolase, class II: UIB01_01660.
Step 6: D-Fructose 1,6-bisphosphate => D-Fructose 6-phosphate. D-Fructose 1,6-bisphosphate + H2O <=> D-Fructose 6-phosphate + Orthophosphate (R00762, EC 3.1.3.11). Catalysed by fructose-1,6-bisphosphatase I: UIB01_20040.
Step 7: D-Fructose 6-phosphate + D-Glyceraldehyde 3-phosphate <=> D-Erythrose 4-phosphate + D-Xylulose 5-phosphate (R01067, EC 2.2.1.1). Catalysed by transketolase: UIB01_01635.
Step 8: D-Erythrose 4-phosphate + Glycerone phosphate => Sedoheptulose 1,7-bisphosphate. Sedoheptulose 1,7-bisphosphate <=> Glycerone phosphate + D-Erythrose 4-phosphate (R01829, EC 4.1.2.13). Catalysed by fructose-bisphosphate aldolase, class II: UIB01_01660.
Step 9: From the product of step 7: D-Erythrose 4-phosphate + D-Fructose 6-phosphate => Sedoheptulose 7-phosphate + D-Glyceraldehyde 3-phosphate. Sedoheptulose 7-phosphate + D-Glyceraldehyde 3-phosphate <=> D-Erythrose 4-phosphate + D-Fructose 6-phosphate (R08575, EC 2.2.1.2). Catalysed by transaldolase: UIB01_13665.
Step 10: From the product of step 8: Sedoheptulose 1,7-bisphosphate => Sedoheptulose 7-phosphate. Reaction R01845. No gene is listed for this step.
Step 11: Sedoheptulose 7-phosphate + D-Glyceraldehyde 3-phosphate <=> D-Ribose 5-phosphate + D-Xylulose 5-phosphate (R01641, EC 2.2.1.1). Catalysed by transketolase: UIB01_01635.
Step 12: D-Ribose 5-phosphate <=> D-Ribulose 5-phosphate (R01056, EC 5.3.1.6). Catalysed by ribose 5-phosphate isomerase A: UIB01_19575.
Step 13: From the product of step 11: D-Xylulose 5-phosphate => D-Ribulose 5-phosphate. D-Ribulose 5-phosphate <=> D-Xylulose 5-phosphate (R01529, EC 5.1.3.1). Catalysed by ribulose-phosphate 3-epimerase: UIB01_18470.
Step 14: D-Ribulose 5-phosphate => D-Ribulose 1,5-bisphosphate. Reaction R01523. No gene is listed for this step.

Reaction sequence 2 (genes listed for only part of it)
Step 1: Phosphoenolpyruvate => Oxaloacetate. Orthophosphate + Oxaloacetate <=> H2O + Phosphoenolpyruvate + CO2 (R00345, EC 4.1.1.31). Catalysed by phosphoenolpyruvate carboxylase: UIB01_07310.
Step 2: Oxaloacetate <=> L-Aspartate. Reaction R00355. No gene is listed for this step.
Step 3: L-Aspartate <=> Oxaloacetate. Reaction R00355. No gene is listed for this step.
Step 4: Oxaloacetate => Phosphoenolpyruvate. ATP + Oxaloacetate <=> ADP + Phosphoenolpyruvate + CO2 (R00341, EC 4.1.1.49). Catalysed by phosphoenolpyruvate carboxykinase (ATP): UIB01_20235.

Further reactions
- (S)-Malate <=> Pyruvate + CO2. (S)-Malate + NADP+ <=> Pyruvate + CO2 + NADPH + H+ (R00216, EC 1.1.1.40). Catalysed by malate dehydrogenase (oxaloacetate-decarboxylating)(NADP+): UIB01_18825.

This pathway is Carbon fixation in photosynthetic organisms - Stutzerimonas decontaminans.
KEGG pathway pstu00710
Class: Metabolism > Energy metabolism
